Organism: Calotropis gigantea
Source: CgiganteaCyc enzyme list, placed on PMN pathways by enzyme name (computationally predicted pathway/genome database)

Steps:
1. (3S)-2,3-epoxy-2,3-dihydrosqualene => lupeol (EC 5.4.99.41)
   enzyme: lupeol synthase, encoded by CAL_G016181

Genes (1): CAL_G016181

This is the pathway lupeol biosynthesis

Identifier: PWY-112
Pathway class: Triterpenoid Biosynthesis
Evidence in the reference record: experimental
References: PMID 10930257, 9883589

Summary (from the reference record of this pathway):
General Information: Thousands of nonsteroidal triterpenes have been identified and, in spite of their elusive functions, the ubiquity of these compounds among higher plants implies that they are essential. Lupeol is a pentacyclic triterpene present in plants but not fungi and animals. Lupeol displays anti-inflammatory properties when administered to rats, yet, unlike other non-steroidal anti-inflammatory drugs, had no antinociceptive, anti-pyretic and ulcerogenic actions [PMID 11378285]. Lupeol was also reported to be involved in apoptosis [PMID 14719056]. Key Notes on the Enzymes: Lupeol is synthesized by oxidosqualene cyclases from oxidosqualene. These enzymes catalyze the cyclization, rearrangement and deprotonation of oxidosqualene to simultaneously form a variety of triterpene compounds in varying amounts. The first lupeol synthase identified from Arabidopsis thaliana was thus shown to catalyze the formation of -not only- lupeol but lupan-3β,20-diol, β-amyrin, germanicol, taraxasterol and Ψ-taraxasterol [PMID 10930257].
